One subsystem of EMBL GEMs Neisseria zoodegmatis DSM 21643, a genome-scale metabolic model of Neisseria zoodegmatis DSM 21643: 12 reactions and 15 genes.
The model file names no subsystems; reactions are grouped by the subsystem or pathway that their identifiers have in BiGG, VMH, KEGG or MetaCyc, so a group may be only a fragment of its pathway.

- L-Aspartate 4-semialdehyde + Nicotinamide adenine dinucleotide phosphate + Phosphate <-> 4-Phospho-L-aspartate + H+ + Nicotinamide adenine dinucleotide phosphate - reduced in the cytosol. Aspartate-semialdehyde dehydrogenase (EC 1.2.1.11), encoded by WP_085363926.1.
- L-Aspartate + ATP <-> 4-Phospho-L-aspartate + ADP in the cytosol. Aspartate kinase (EC 2.7.2.4), encoded by WP_085362516.1.
- L-Allo-threonine + Nicotinamide adenine dinucleotide phosphate <-> L-2-Amino-3-oxobutanoate + H+ + Nicotinamide adenine dinucleotide phosphate - reduced in the cytosol. L-allo-threonine dehydrogenase (EC 1.1.1.381), encoded by WP_085362891.1 or WP_085363458.1.
- L-Aspartate 4-semialdehyde + Pyruvate -> 2,3-Dihydrodipicolinate + H+ + 2 H2O in the cytosol. Dihydrodipicolinate synthase, encoded by WP_085357788.1 or WP_085364076.1.
- 2,3-Dihydrodipicolinate + H+ + Nicotinamide adenine dinucleotide phosphate - reduced -> Nicotinamide adenine dinucleotide phosphate + 2,3,4,5-Tetrahydrodipicolinate in the cytosol. Dihydrodipicolinate reductase (NADPH) (EC 1.3.1.26), encoded by WP_085363199.1.
- H2O + Succinyl-CoA + 2,3,4,5-Tetrahydrodipicolinate -> Coenzyme A + N-Succinyl-2-L-amino-6-oxoheptanedioate in the cytosol. Tetrahydrodipicolinate succinylase (EC 2.3.1.117), encoded by WP_085363203.1.
- 2-Oxoglutarate + N-Succinyl-LL-2,6-diaminoheptanedioate <-> L-Glutamate + N-Succinyl-2-L-amino-6-oxoheptanedioate in the cytosol. Succinyldiaminopimelate transaminase (EC 2.6.1.17), encoded by WP_085362550.1 or WP_085363074.1.
- ATP + L-Homoserine -> ADP + H+ + O-Phospho-L-homoserine in the cytosol. Homoserine kinase (EC 2.7.1.39), encoded by WP_085363563.1.
- H2O + O-Phospho-L-homoserine -> Phosphate + L-Threonine in the cytosol. Threonine synthase (EC 4.2.3.1), encoded by WP_085363285.1.
- H2O + N-Succinyl-LL-2,6-diaminoheptanedioate -> LL-2,6-Diaminoheptanedioate + Succinate in the cytosol. Succinyl-diaminopimelate desuccinylase (EC 3.5.1.18), encoded by WP_085364425.1.
- LL-2,6-Diaminoheptanedioate <-> Meso-2,6-Diaminoheptanedioate in the cytosol. Diaminopimelate epimerase (EC 5.1.1.7), encoded by WP_085362575.1.
- Meso-2,6-Diaminoheptanedioate + H+ -> CO2 + L-Lysine in the cytosol. Diaminopimelate decarboxylase (EC 4.1.1.20), encoded by WP_085363391.1.

Genes: WP_085363926.1, WP_085362516.1, WP_085362891.1, WP_085363458.1, WP_085363391.1, WP_085362575.1, WP_085363199.1, WP_085357788.1, WP_085364076.1, WP_085363563.1, WP_085364425.1, WP_085362550.1, WP_085363074.1, WP_085363203.1, WP_085363285.1

Subsystem: Threonine and Lysine Metabolism